A KEGG organism pathway
Organism: Streptomyces prasinus (Prokaryotes > Bacteria > Actinomycetota > Streptomyces)
The steps and any description are KEGG's general ones. This genome's genes are matched to them by orthology.

## Interactions and regulation (reference wiring, genes placed by orthology)
* Key: -> activation, -| inhibition, => induced expression, =| repressed expression, --- binding, -+- dissociation, ..> indirect effect, -/- lost interaction, ... state change.
* CP972_24450 [MMAB] -> Cob(II)alamin (binding/association)
* Cobamide coenzyme --- meaB

## Genes
* CP972_24450: cob(I)yrinic acid a,c-diamide adenosyltransferase [K00798; EC 2.5.1.17]
* meaB (CP972_24535): methylmalonyl Co-A mutase-associated GTPase MeaB [K07588; EC 3.6.5.-]
* metH (CP972_07400): methionine synthase [K00548; EC 2.1.1.13]

The pathway described above: Cobalamin transport and metabolism - Streptomyces prasinus
KEGG pathway spra04980
Class: Organismal Systems > Digestive system
